Organism: Serinibacter salmoneus. Proteins placed by automatic annotation (unreviewed entries).

Other members. Genes: ATL40_0907 (A0A2A9CY40), ATL40_1368 (A0A2A9CZD5)

Pathway: phospholipid metabolism (lipid metabolism) in Serinibacter salmoneus.
